Membrane Lipid Metabolism in Methylacidiphilum kamchatkense Kam1
Subsystem of EMBL GEMs Methylacidiphilum kamchatkense Kam1, a genome-scale metabolic model of Methylacidiphilum kamchatkense Kam1. It holds 7 reactions and 7 genes.
The model file names no subsystems; reactions are grouped by the subsystem or pathway that their identifiers have in BiGG, VMH, KEGG or MetaCyc, so a group may be only a fragment of its pathway.

1. Acetyl-CoA carboxylase, EC 6.4.1.2
   Acetyl-CoA + ATP + Bicarbonate => ADP + H+ + Malonyl-CoA + Phosphate  (cytosol)
   Genes: WP_039720964.1 and WP_039721133.1 and WP_039721139.1 and WP_039721144.1

2. Malonyl-CoA-ACP transacylase, EC 2.3.1.86
   Acyl carrier protein + Malonyl-CoA <=> CoA + Malonyl-[acyl-carrier protein]  (cytosol)
   Genes: WP_039721218.1 and WP_039721374.1

3. Beta-ketoacyl-ACP synthase, EC 2.3.1.86
   Acetyl-ACP + H+ + Malonyl-[acyl-carrier protein] => Acyl carrier protein + Acetoacetyl-ACP + CO2  (cytosol)
   Genes: WP_052250547.1

4. Acetyl-CoA ACP transacylase, EC 2.3.1.86
   Acyl carrier protein + Acetyl-CoA <=> Acetyl-ACP + CoA  (cytosol)
   Genes: WP_052250547.1

5. Beta-ketoacyl-ACP synthase (2), EC 2.3.1.180
   Acetyl-CoA + H+ + Malonyl-[acyl-carrier protein] => Acetoacetyl-ACP + CO2 + CoA  (cytosol)
   Genes: WP_052250547.1

6. Malonyl-ACP decarboxylase, EC 4.1.1.87
   H+ + Malonyl-[acyl-carrier protein] => Acetyl-ACP + CO2  (cytosol)
   Genes: WP_052250547.1

7. Acyl-CoA dehydrogenase (butanoyl-CoA), EC 1.3.99.3
   Butanoyl-CoA + FAD <=> Crotonoyl-CoA + FADH2  (cytosol)

Genes: WP_039720964.1, WP_039721133.1, WP_039721139.1, WP_039721144.1, WP_052250547.1, WP_039721218.1, WP_039721374.1